Homologous recombination - Flavobacterium sediminis
KEGG pathway fse03440
Organism: Flavobacterium sediminis (Prokaryotes > Bacteria > Bacteroidota > Flavobacterium)
The steps and any description are KEGG's general ones. This genome's genes are matched to them by orthology.
Only part of this genome's gene assignments is listed here.
Class: Genetic Information Processing > Replication and repair

Homologous recombination (HR) is essential for the accurate repair of DNA double-strand breaks (DSBs), potentially lethal lesions. HR takes place in the late S-G2 phase of the cell cycle and involves the generation of a single-stranded region of DNA, followed by strand invasion, formation of a Holliday junction, DNA synthesis using the intact strand as a template, branch migration and resolution. It is investigated that RecA/Rad51 family proteins play a central role. The breast cancer susceptibility protein Brca2 and the RecQ helicase BLM (Bloom syndrome mutated) are tumor suppressors that maintain genome integrity, at least in part, through HR.

## Genes
- DI487_09905: polyribonucleotide nucleotidyltransferase [K00962; EC 2.7.7.8]
- DI487_08595: crossover junction endodeoxyribonuclease RuvC [K01159; EC 3.1.21.10]
- dnaG (DI487_09560): DNA primase [K02316; EC 2.7.7.101]
- DI487_08445: DNA polymerase III subunit alpha [K02337; EC 2.7.7.7]
- dnaN (DI487_13385): DNA polymerase III subunit beta [K02338; EC 2.7.7.7]
- holA (DI487_14100): DNA polymerase III subunit delta [K02340; EC 2.7.7.7]
- DI487_06910: DNA polymerase III subunit delta' [K02341; EC 2.7.7.7]
- DI487_11535: DNA polymerase III subunit epsilon [K02342; EC 2.7.7.7]
- DI487_12420: exonuclease [K02342; EC 2.7.7.7]
- DI487_14790: 3'-5' exonuclease [K02342; EC 2.7.7.7]
- DI487_15280: DNA polymerase III subunit gamma/tau [K02343; EC 2.7.7.7]
- DI487_04980: single-stranded DNA-binding protein [K03111]
- DI487_05180: single-stranded DNA-binding protein [K03111]
- DI487_07590: single-stranded DNA-binding protein [K03111]
- DI487_07595: single-stranded DNA-binding protein [K03111]
- DI487_08970: Holliday junction branch migration protein RuvA [K03550]
- DI487_08925: Holliday junction branch migration DNA helicase RuvB [K03551; EC 5.6.2.4]
- recA (DI487_07420): recombinase RecA [K03553]
- DI487_05965: recombinase RecX [K03565]
- recO (DI487_06360): DNA repair protein RecO [K03584]
- DI487_10950: DNA replication and repair protein RecF [K03629]
- recN (DI487_12160): DNA repair protein RecN [K03631]
- DI487_02660: RecQ family ATP-dependent DNA helicase [K03654; EC 5.6.2.4]
- recQ (DI487_03365): DNA helicase RecQ [K03654; EC 5.6.2.4]
- DI487_15660: ATP-dependent DNA helicase RecG [K03655; EC 5.6.2.4]
- DI487_15620: ATP-dependent DNA helicase [K03657; EC 5.6.2.4]
- priA (DI487_12070): primosomal protein N' [K04066; EC 5.6.2.4]
- DI487_03770: recombination protein RecR [K06187]
- recJ (DI487_05785): single-stranded-DNA-specific exonuclease RecJ [K07462; EC 3.1.-.-]
